Organism: Xylanimonas protaetiae. Proteins placed by automatic annotation (unreviewed entries).

Sub-pathway: glycine from L-serine
Step 1 of 1: glycine hydroxymethyltransferase (EC 2.1.2.1). Genes: glyA (ET471_09225, A0A4P6F5Z6)
  (6R)-5,10-methylene-5,6,7,8-tetrahydrofolate + glycine + H2O = (6S)-5,6,7,8-tetrahydrofolate + L-serine [RHEA:15481]

Pathway: glycine biosynthesis (amino-acid biosynthesis) in Xylanimonas protaetiae.
